Path2Models BMID000000140710: Streptomycin biosynthesis
Organism: Shigella boydii serotype 18 (strain CDC 3083-94 / BS512)
8 reactions and 15 genes.
The model assigns no subsystems; reactions are grouped by the KEGG pathway of their KEGG reaction, so a group may be only a fragment of its pathway. Arrows are two-way because the pipeline did not curate directions.

1. ATP:D-glucose 6-phosphotransferase (MNXR2720_i), EC 2.7.1.1, 2.7.1.2
   H(+) + beta-D-glucose 6-phosphate(2-) + ADP <=> ATP + D-glucopyranose  (intracellular)
   Genes: SbBS512_E2757

2. dTDP-6-deoxy-L-talose:NADP+ 4-oxidoreductase (MNXR19172_i), EC 1.1.1.133, 1.1.1.134
   H(+) + dTDP-4-dehydro-6-deoxy-L-mannose(2-) + NADPH <=> NADP(+) + dTDP-6-deoxy-beta-L-mannose  (intracellular)
   Genes: SbBS512_E1193 or MetaCyc_GI0O_1192_MONOMER or MetaCyc_GI0O_4018_MONOMER

3. dTDP-4-dehydro-6-deoxy-D-glucose 3,5-epimerase (MNXR20325_i), EC 5.1.3.13
   dTDP-4-dehydro-6-deoxy-L-mannose(2-) <=> dTDP-4-dehydro-6-deoxy-alpha-D-glucose  (intracellular)
   Genes: SbBS512_E1195 or MetaCyc_GI0O_1194_MONOMER

4. dTDPglucose 4,6-hydro-lyase (MNXR5009_i), EC 4.2.1.46
   H2O + dTDP-4-dehydro-6-deoxy-alpha-D-glucose <=> dTDP-alpha-D-glucose  (intracellular)
   Genes: SbBS512_E1192 or MetaCyc_GI0O_1191_MONOMER

5. dTTP:alpha-D-glucose-1-phosphate thymidylyltransferase (MNXR31449_i), EC 2.7.7.24, 2.7.7.33
   H(+) + diphosphate(3-) + dTDP-alpha-D-glucose <=> H(+) + dTTP(3-) + alpha-D-glucose 1-phosphate(2-)  (intracellular)
   Genes: SbBS512_E1194 or SbBS512_E4132 or MetaCyc_GI0O_1193_MONOMER or MetaCyc_GI0O_4130_MONOMER

6. alpha-D-Glucose 1-phosphate 1,6-phosphomutase (MNXR53829_i), EC 5.4.2.2, 5.4.2.5
   beta-D-glucose 6-phosphate(2-) <=> alpha-D-glucose 1-phosphate(2-)  (intracellular)
   Genes: SbBS512_E0562

7. 1D-myo-inositol-3-phosphate lyase (isomerizing) (MNXR60386_i), EC 5.5.1.4
   beta-D-glucose 6-phosphate(2-) <=> 1D-myo-inositol 3-phosphate(2-)  (intracellular)

8. 1D-myo-Inositol 3-phosphate phosphohydrolase (MNXR3546_i), EC 3.1.3.25
   H2O + 1D-myo-inositol 3-phosphate(2-) <=> myo-inositol + phosphate  (intracellular)
   Genes: SbBS512_E2908 or MetaCyc_GI0O_5106_MONOMER